Organism: Populus trichocarpa
Source: MapMan bin assignment (PLAZA 5.0)

Component FtsZ1 (1):
LOC7487522

Component FtsZ2 (3):
LOC7487246, LOC7474907, LOC18098123

MapMan bin: Cell cycle organisation > organelle division > plastid division > FtsZ prokaryotic-tubulin filaments
Identifier: 13.6.1.1
Parent bin: Cell cycle organisation > organelle division > plastid division
Child terms with annotated genes: Cell cycle organisation > organelle division > plastid division > FtsZ prokaryotic-tubulin filaments > component FtsZ1 (1); Cell cycle organisation > organelle division > plastid division > FtsZ prokaryotic-tubulin filaments > component FtsZ2 (3)
